Taurine and hypotaurine metabolism - Candidatus Gullanella endobia
KEGG pathway ged00430
Organism: Candidatus Gullanella endobia (Prokaryotes > Bacteria > Enterobacteria > Gullanella)
Genes are placed on KEGG's reference pathway by orthology. The organism may not use every step.
Class: Metabolism > Metabolism of other amino acids

Phosphate acetyltransferase-acetate kinase pathway, acetyl-CoA => acetate (module M00579, complete in this genome)
1. Acetyl-CoA <=> Acetyl phosphate. Acetyl-CoA + Orthophosphate <=> CoA + Acetyl phosphate (R00230, EC 2.3.1.8). Catalysed by phosphate acetyltransferase: pta (FVIR_GE00186).
2. Acetyl phosphate <=> Acetate. ATP + Acetate <=> ADP + Acetyl phosphate (R00315, EC 2.7.2.1). Catalysed by acetate kinase: ackA (FVIR_GE00185).

Modules complete in this genome
Phosphate acetyltransferase-acetate kinase pathway, acetyl-CoA => acetate (M00579)
